Organism: Mus musculus (translated from human by orthology)

Regulation collected from pathway and interaction resources:
Phosphorylation at Ser847 by Camk1 [HPRD, KEA, REACH, SIGNOR, Sparser; PMID 10400690, 10874031, 12630910, 1375933, 27885874]; Camk2a [HPRD, KEA, SIGNOR, phosphoELM; PMID 10400690, 10874031, 12630910, 1375933]; Camk4 [HPRD, KEA, SIGNOR; PMID 10400690, 10874031, 12630910, 1375933]; Prkca [HPRD, KEA; PMID 10400690, 10874031, 12630910, 1375933]; Prkaca [HPRD, KEA; PMID 10400690, 10874031, 12630910, 1375933]; Camk4 [SIGNOR; PMID 10400690]
Phosphorylation at Ser1412 by Prkd1 [SIGNOR, Sparser; PMID 24740233]
Phosphorylation at Ser1446 by Prkd1 [SIGNOR, Sparser; PMID 24740233]

Target: Nos1
Identifier: Q9Z0J4
Protein name: Nitric oxide synthase 1